Organism: Equus caballus

Ligands in cell-cell communication lists:
1. BSG: listed by ConnectomeDB2025; inferred from the human pair; PMID 15201341
2. IGFBP5: listed by ConnectomeDB2025; inferred from the human pair; PMID 20345844
3. SCUBE2: listed by ConnectomeDB2025; inferred from the human pair; PMID 19480626

Receptor: CAV1
Protein name: Caveolin-1